FoF1-type ATP synthase in Erwiniaceae bacterium PD-1

Genome GCA_013285385.1 (Gammaproteobacteria); 8 of 12 orthologous groups present.

- AtpA, FoF1-type ATP synthase, alpha subunit (COG0056; EC 7.1.2.2): PMPD1_4310 (QKJ89209.1, 513 aa)
  ATP + H2O + 4 H(+)(in) = ADP + phosphate + 5 H(+)(out)
- AtpD, FoF1-type ATP synthase, beta subunit (COG0055; EC 7.1.2.2): PMPD1_4312 (QKJ89211.1, 460 aa)
  ATP + H2O + 4 H(+)(in) = ADP + phosphate + 5 H(+)(out)
- AtpG, FoF1-type ATP synthase, gamma subunit (COG0224; EC 7.1.2.2): PMPD1_4311 (QKJ89210.1, 288 aa)
  ATP + H2O + 4 H(+)(in) = ADP + phosphate + 5 H(+)(out)
- AtpH, FoF1-type ATP synthase, delta subunit (COG0712; EC 7.1.2.2): PMPD1_4309 (QKJ89208.1, 177 aa)
  ATP + H2O + 4 H(+)(in) = ADP + phosphate + 5 H(+)(out)
- AtpC, FoF1-type ATP synthase, epsilon subunit (COG0355; EC 7.1.2.2): PMPD1_4313 (QKJ89212.1, 139 aa)
  ATP + H2O + 4 H(+)(in) = ADP + phosphate + 5 H(+)(out)
- AtpB, FoF1-type ATP synthase, membrane subunit a (COG0356; EC 7.1.2.2): PMPD1_4306 (QKJ89205.1, 272 aa)
  ATP + H2O + 4 H(+)(in) = ADP + phosphate + 5 H(+)(out)
- AtpF, FoF1-type ATP synthase, membrane subunit b or b' (COG0711; EC 7.1.2.2): PMPD1_4308 (QKJ89207.1, 156 aa)
  ATP + H2O + 4 H(+)(in) = ADP + phosphate + 5 H(+)(out)
- AtpI, FoF1-type ATP synthase accessory protein AtpI (COG3312; EC 7.1.2.2): PMPD1_4305 (QKJ89204.1, 126 aa)
  ATP + H2O + 4 H(+)(in) = ADP + phosphate + 5 H(+)(out)
Not found in this genome: AtpE (COG0636), AtpZ (COG5336), Atp1 (COG5756), AtpR (COG5757)
